A KEGG organism pathway
Organism: Ochotona princeps (American pika) (Eukaryotes > Animals > Mammals > Lagomorpha)
The steps and any description are KEGG's general ones. This genome's genes are matched to them by orthology.

Reaction sequence 1:
(1) Lactosylceramide => GM3. CMP-N-acetylneuraminate + Lactosylceramide <=> CMP + GM3 (R05937, EC 2.4.3.9). Catalysed by lactosylceramide alpha-2,3-sialyltransferase (sialyltransferase 9): ST3GAL5 (101524576).
(2) GM3 => GD3. CMP-N-acetylneuraminate + GM3 <=> CMP + GD3 (R05940, EC 2.4.3.8). Catalysed by alpha-N-acetylneuraminate alpha-2,8-sialyltransferase (sialyltransferase 8A): ST8SIA1 (101532071).
(3) GD3 => GT3. CMP-N-acetylneuraminate + GD3 <=> CMP + GT3 (R05947, EC 2.4.3.8). Catalysed by alpha-N-acetyl-neuraminate alpha-2,8-sialyltransferase (sialyltransferase 8E): ST8SIA5 (101531716); alpha-N-acetylneuraminate alpha-2,8-sialyltransferase (sialyltransferase 8A): ST8SIA1.

Further reactions:
- Lactosylceramide => GA2. UDP-N-acetyl-D-galactosamine + Lactosylceramide <=> UDP + GA2 (R05938, EC 2.4.1.92). Catalysed by (N-Acetylneuraminyl)-galactosylglucosylceramide N-acetylgalactosaminyltransferase: B4GALNT1 (101527960).
- GA2 => Asialo-GM1. UDP-D-galactose + GA2 <=> UDP + Asialo-GM1 (R05956, EC 2.4.1.62). Catalysed by ganglioside galactosyltransferase: B3GALT4 (101534884).
- Asialo-GM1 => GM1b. CMP-N-acetylneuraminate + Asialo-GM1 <=> CMP + GM1b (R05957, EC 2.4.3.2). Catalysed by beta-galactoside alpha-2,3-sialyltransferase (sialyltransferase 4A): ST3GAL1 (101525814); beta-galactoside alpha-2,3-sialyltransferase (sialyltransferase 4B): ST3GAL2 (101520575).
- GM1b => GD1c. CMP-N-acetylneuraminate + GM1b <=> CMP + GD1c (R05958). Catalysed by alpha-N-acetyl-neuraminate alpha-2,8-sialyltransferase (sialyltransferase 8E): ST8SIA5.
- GM1b => GD1a. CMP-N-acetylneuraminate + GM1b <=> CMP + GD1a (R05959, EC 2.4.3.7). Catalysed by N-acetylgalactosaminide alpha-2,6-sialyltransferase (sialyltransferase 7C): ST6GALNAC3 (101517138); N-acetylgalactosaminide alpha-2,6-sialyltransferase (sialyltransferase 7D): ST6GALNAC4 (101530057); N-acetylgalactosaminide alpha-2,6-sialyltransferase (sialyltransferase 7E): ST6GALNAC5 (101516896); N-acetylgalactosaminide alpha-2,6-sialyltransferase (sialyltransferase 7F): ST6GALNAC6 (101530312).
- GM3 => GM2. UDP-N-acetyl-D-galactosamine + GM3 <=> UDP + GM2 (R05939, EC 2.4.1.92). Catalysed by (N-Acetylneuraminyl)-galactosylglucosylceramide N-acetylgalactosaminyltransferase: B4GALNT1.
- GM2 => GM1. UDP-D-galactose + GM2 <=> UDP + GM1 (R05941, EC 2.4.1.62). Catalysed by ganglioside galactosyltransferase: B3GALT4.
- GM1 => GD1a. CMP-N-acetylneuraminate + GM1 <=> CMP + GD1a (R05942, EC 2.4.3.2). Catalysed by beta-galactoside alpha-2,3-sialyltransferase (sialyltransferase 4A): ST3GAL1; beta-galactoside alpha-2,3-sialyltransferase (sialyltransferase 4B): ST3GAL2.
- GD1a => GT1a. CMP-N-acetylneuraminate + GD1a <=> CMP + GT1a (R05943, EC 2.4.3.-). Catalysed by alpha-N-acetyl-neuraminate alpha-2,8-sialyltransferase (sialyltransferase 8E): ST8SIA5.
- GD1a => GT1aalpha. CMP-N-acetylneuraminate + GD1a <=> CMP + GT1aalpha (R05945). Catalysed by N-acetylgalactosaminide alpha-2,6-sialyltransferase (sialyltransferase 7F): ST6GALNAC6.
- GM1 => GM2. GM1 + H2O <=> GM2 + D-Galactose (R06010, EC 3.2.1.23). Catalysed by beta-galactosidase: GLB1 (101518711).
- GM2 => GM3. GM2 + H2O <=> GM3 + N-Acetyl-D-galactosamine (R06004, EC 3.2.1.52). Catalysed by hexosaminidase: HEXB (101530936), HEXA (101533846).
- GD3 => GD2. UDP-N-acetyl-D-galactosamine + GD3 <=> UDP + GD2 (R05946, EC 2.4.1.92). Catalysed by (N-Acetylneuraminyl)-galactosylglucosylceramide N-acetylgalactosaminyltransferase: B4GALNT1.
- GD2 => GD1b. UDP-D-galactose + GD2 <=> UDP + GD1b (R05948, EC 2.4.1.62). Catalysed by ganglioside galactosyltransferase: B3GALT4.
- GD1b => GT1b. CMP-N-acetylneuraminate + GD1b <=> CMP + GT1b (R05949, EC 2.4.3.2). Catalysed by beta-galactoside alpha-2,3-sialyltransferase (sialyltransferase 4A): ST3GAL1; beta-galactoside alpha-2,3-sialyltransferase (sialyltransferase 4B): ST3GAL2.
- GT1b => GQ1b. CMP-N-acetylneuraminate + GT1b <=> CMP + GQ1b (R05950, EC 2.4.99.-). Catalysed by alpha-N-acetyl-neuraminate alpha-2,8-sialyltransferase (sialyltransferase 8E): ST8SIA5.
- GT1b => GQ1balpha. CMP-N-acetylneuraminate + GT1b <=> CMP + GQ1balpha (R05951). Catalysed by N-acetylgalactosaminide alpha-2,6-sialyltransferase (sialyltransferase 7F): ST6GALNAC6.
- GT3 => GT2. UDP-N-acetyl-D-galactosamine + GT3 <=> UDP + GT2 (R05952, EC 2.4.1.92). Catalysed by (N-Acetylneuraminyl)-galactosylglucosylceramide N-acetylgalactosaminyltransferase: B4GALNT1.
- GT2 => GT1c. UDP-D-galactose + GT2 <=> UDP + GT1c (R05953, EC 2.4.1.62). Catalysed by ganglioside galactosyltransferase: B3GALT4.

Other genes on the map:
- SLC33A1 (101517525): MFS transporter, PAT family, solute carrier family 33 (acetyl-CoA transportor), member 1 [K03372; EC 2.3.1.-]

Name of this pathway: Glycosphingolipid biosynthesis - ganglio series - Ochotona princeps (American pika)
KEGG pathway opi00604
Class: Metabolism > Glycan biosynthesis and metabolism

Modules complete in this genome:
- Glycosphingolipid biosynthesis, ganglio series, LacCer => GT3 (M00069)
